Protein lipoylation via endogenous pathway in Hydrogenophaga aromaticivorans

Class: Protein modification. Proteins placed by automatic annotation (unreviewed entries).

Sub-pathway: protein N(6)-(lipoyl)lysine from octanoyl-[acyl-carrier-protein]
Step 1 of 2: lipoyl(octanoyl) transferase (EC 2.3.1.181). Genes: lipB (F3K02_18040, A0A7Y8GYC2)
  octanoyl-[ACP] + L-lysyl-[protein] = N(6)-octanoyl-L-lysyl-[protein] + holo-[ACP] + H(+) [RHEA:17665]
Step 2 of 2: lipoyl synthase (EC 2.8.1.8). Genes: lipA (F3K02_18035, A0A7Y8GYC3)
  [[Fe-S] cluster scaffold protein carrying a second [4Fe-4S](2+) cluster] + N(6)-octanoyl-L-lysyl-[protein] + 2 oxidized [2Fe-2S]-[ferredoxin] + 2 S-adenosyl-L-methionine + 4 H(+) = [[Fe-S] cluster scaffold protein] + N(6)-[(R)-dihydrolipoyl]-L-lysyl-[protein] + 4 Fe(3+) + 2 hydrogen sulfide + 2 5'-deoxyadenosine + 2 L-methionine + 2 reduced [2Fe-2S]-[ferredoxin] [RHEA:16585]
